One subsystem of Path2Models BMID000000142062, a genome-scale metabolic model of Xanthomonas axonopodis Xac29-1: 11 reactions and 15 genes.
The model assigns no subsystems; reactions are grouped by the KEGG pathway of their KEGG reaction, so a group may be only a fragment of its pathway. Arrows are two-way because the pipeline did not curate directions.

1. D-Ribulose-5-phosphate 3-epimerase, EC 5.1.3.1
   D-xylulose 5-phosphate(2-) <-> D-ribulose 5-phosphate(2-)  (intracellular)
   Genes: XAC29_02420
   KEGG R01529

2. ATP:D-xylulose 5-phosphotransferase, EC 2.7.1.17
   H(+) + D-xylulose 5-phosphate(2-) + ADP <-> ATP + D-Xylulose  (intracellular)
   Genes: XAC29_08930 or XAC29_21410
   KEGG R01639

3. D-xylose aldose-ketose-isomerase, EC 5.3.1.5
   D-xylose <-> D-Xylulose  (intracellular)
   Genes: XAC29_08935 or XAC29_21310
   KEGG R01432

4. UTP:alpha-D-glucose-1-phosphate uridylyltransferase, EC 2.7.7.9
   H(+) + diphosphate(3-) + UDP-D-glucose(2-) <-> H(+) + UTP (3-) + alpha-D-glucose 1-phosphate(2-)  (intracellular)
   Genes: XAC29_11625
   KEGG R00289

5. D-glucuronate aldose-ketose-isomerase, EC 5.3.1.12
   D-glucopyranuronate <-> D-fructuronate  (intracellular)
   Genes: XAC29_21445
   KEGG R01482

6. D-Mannonate:NAD+ 5-oxidoreductase, EC 1.1.1.57
   H(+) + NADH(2-) + D-fructuronate <-> D-mannonate + NAD(+)  (intracellular)
   Genes: XAC29_21350
   KEGG R02454

7. UDP-glucose:NAD+ 6-oxidoreductase, EC 1.1.1.22
   H2O + UDP-D-glucose(2-) + 2 NAD(+) <-> 3 H(+) + 2 NADH(2-) + UDP-alpha-D-glucuronate(3-)  (intracellular)
   Genes: XAC29_07825 or XAC29_18230
   KEGG R00286

8. 2-Dehydro-3-deoxy-D-gluconate:NAD+ 5-oxidoreductase, EC 1.1.1.125, 1.1.1.127
   H(+) + NADH(2-) + 3-deoxy-D-glycero-hexo-2,5-diulosonate <-> 2-dehydro-3-deoxy-D-gluconate + NAD(+)  (intracellular)
   Genes: XAC29_00865
   KEGG R01542

9. D-Galacturonate aldose-ketose-isomerase, EC 5.3.1.12
   D-Tagaturonate <-> alpha-D-galacturonate  (intracellular)
   Genes: XAC29_21445
   KEGG R01983

10. 5-Dehydro-4-deoxy-D-glucuronate ketol-isomerase, EC 5.3.1.17
   5-dehydro-4-deoxy-D-glucuronate <-> 3-deoxy-D-glycero-hexo-2,5-diulosonate  (intracellular)
   Genes: XAC29_00860
   KEGG R04383

11. (1->4)-alpha-D-galacturonan reducing-end-disaccharide-lyase, EC 4.2.2.2, 4.2.2.9
   4-(4-deoxy-alpha-D-gluc-4-enuronosyl)-D-galacturonate + Pectate <-> Pectate  (intracellular)
   Genes: XAC29_12025 or XAC29_15180 or XAC29_18135
   KEGG R02361

Genes: XAC29_02420, XAC29_08930, XAC29_21410, XAC29_08935, XAC29_21310, XAC29_11625, XAC29_07825, XAC29_18230, XAC29_21445, XAC29_21350, XAC29_12025, XAC29_15180, XAC29_18135, XAC29_00860, XAC29_00865

Subsystem: Pentose and glucuronate interconversions